UNE10 targets
Arabidopsis thaliana, PlantRegMap

Transcription factor gene: AT4G00050

Targets with a motif in open or footprinted chromatin (342):
AT1G75170, AT3G05130, AT1G65200, ftsh10, TFIIS, MAX2, MEE15, UGT85A7, AT4G09012, AT4G12790, NodGS, AT3G52302, TXND9, MSL3, PRA7, AT4G29270, AT3G20690, SDS, AT5G37340, AT4G31360, DFB, AT3G61678, CLE27, PLDEPSILON, AT4G31070,
SAL1, AT5G02730, VHA-A, AT2G38025, AT2G36885, AT5G42950, EMB3101, ACR4, AT2G44578, AT5G50970, AT5G17190, SS4, AT1G22270, AT5G55830, AT5G10745, RPT1A, APC3, AT5G06400, AT3G11930, CYSD1, AT1G05785, AT3G12840, AT4G21570, AT5G40645, CRR2,
AT4G18230, AT3G17580, ATB' ALPHA, AT2G16245, AT4G32290, AT4G37710, PRXCA, DFR, AT3G08640, AT1G74440, EMB1687, ERD10, ORA47, AT1G72160, NRT1.7, AT4G33467, AXS2, PHS1, PIP5K9, F3H, AT5G47900, UNE18, AT1G64890, AT1G03610, AT5G40040,
AT1G50110, MPK7, AT5G42290, LHCA2, PP2-B15, AT1G77060, AT5G07315, AT4G08230, AT3G32030, AT3G27210, BUB3.1, AT5G13770, HSFA2, BEH4, ERF1-2, NUDT16, AT5G13240, DDB2, PDC2, AT2G31981, ARI5, AT2G47790, AT1G32760, AT2G36030, AT1G14120,
AT1G65120, AT5G01260, INVH, AT2G29654, SWEET4, RBCS2B, AT3G21320, AT5G57410, AT5G51530, FUS9, AT2G36895, FBL17, AT3G55640, AT1G48330, PRA1.A2, cPT4, AT1G12160, AT5G02570, AT2G42955, AT3G55140, SAE2, AT3G56580, AT5G24070, AT5G10740, EMB1674,
AT1G78895, AT5G38520, XLG1, AT1G07500, AT3G61260, EMB1303, CIB1, BIM2, AT1G07660, AT1G20490, MPK18, ISA1, CYS2, AT2G34186, AT1G22440, AT1G15320, AT2G46910, AT3G03680, AT5G49100, AT3G04210, AT3G63233, AT1G75560, AT5G14550, NF-YA9, AT4G22110,
AT2G38465, AT4G30310, AT4G35850, AT4G19112, scpl16, AT1G71090, AT4G19110, MIR168a, AT3G48390, GRF1, AT3G61826, AT4G13160, TBL2, ISA3, NAI2, PEN2, UGT85A5, HIPP27, LSU3, AT5G14560, NAC014, AT4G24350, AT3G06125, AT5G63180, PGSIP3,
iqd21, AT4G34540, AT1G12150, DNF, AT3G54804, AT5G66780, AT3G66652, AFP2, AT1G68620, AT3G61680, AT1G69480, AT5G23830, AT3G47490, SIG4, AT3G50800, SDH2-2, JAZ8, AT4G29930, DGK1, PMR5, AT1G75210, MKK9, AT5G61950, AT5G39000, AOS,
HPA1, AT3G55573, PUM5, ACLB-1, AT1G75200, AT1G30290, BAG7, AT5G67050, AT3G06895, AT3G63070, AT5G51540, AT3G53390, AT1G30300, ATG8E, AT1G65110, AT5G55180, SPD1, AT5G23820, AT5G48710, AT1G15330, AT5G40910, MYB34, HEMD, AT5G04830, AT4G11800,
CYP71B22, PSBQ-2, PRP40C, ATXRCC1, ECA4, UF3GT, AT3G46920, AT2G37750, AT4G36600, PDIL1-3, TKI1, AT2G31010, AT2G43140, AXS1, AT4G31080, AT3G21781, TCP9, AT3G54000, AZG2, LSH6, AT2G28780, AT4G37510, NAI1, PnsB5, AT5G20190,
AT5G37350, AT3G53170, AT2G33180, HSC70-1, AT3G61827, ILL6, AT1G74448, CAC3, PUX4, AT5G54970, TRZ1, AT1G16650, AT1G33170, AT3G50790, AT1G70950, AT5G13400, AT5G26200, SCE1, AT4G03420, AAE13, AT2G41150, RGLG3, PYD1, NTL9, AT5G02280,
AT1G09510, PLS, NTMC2T4, AT2G46535, ftsh4, SS3, ASB1, AT5G54062, CPUORF47, FRO3, MEE4, AT3G07030, AT5G59480, AT5G15265, AT4G16490, DAR7, BTS, SMO2-1, AT4G02360, AT3G26750, AT1G75360, AT1G62780, AT3G47540, UMAMIT20, UGT76E1,
AT1G78560, MIR773a, AT1G77290, AT1G10400, AT2G41312, AT2G18780, AT3G27950, scpl10, EIN3, AtRZ-1c, PHYD, AT2G04039, AT4G12130, ABCI20, UGT85A3, AT1G72170, CAT8, AT1G74450, MGP2, CLPC1, ABCA4, RAV1, AT5G01300, AT1G19110, GSTU20,
RAD23B, AT1G71080, ACC1, AT1G75460, AT1G78990, AT1G32910, DSI-1VOC, AT5G50360, YSL7, AT3G13510, AT4G14600, AT4G22240, PHYB, RAD23A, ABCE3, AT1G02990, ZYP1a
